MapMan bin: Secondary metabolism > terpenoids > terpene biosynthesis > isopentenyl phosphate kinase
Species: Amborella trichopoda
Database: MapMan bin assignment (PLAZA 5.0)
Identifier: 9.1.4.1
Parent bin: Secondary metabolism > terpenoids > terpene biosynthesis

Genes assigned to this bin (1):
- ATR0730G101
